Pathway: Nucleotide excision repair - Pantoea alfalfae
KEGG pathway palf03420
Organism: Pantoea alfalfae (Prokaryotes > Bacteria > Enterobacteria > Pantoea)
Projected from a reference pathway through KEGG orthologs, so not all of it need apply to this organism.
Class: Genetic Information Processing > Replication and repair

Nucleotide excision repair (NER) is a mechanism to recognize and repair bulky DNA damage caused by compounds, environmental carcinogens, and exposure to UV-light. In humans hereditary defects in the NER pathway are linked to at least three diseases: xeroderma pigmentosum (XP), Cockayne syndrome (CS), and trichothiodystrophy (TTD). The repair of damaged DNA involves at least 30 polypeptides within two different sub-pathways of NER known as transcription-coupled repair (TCR-NER) and global genome repair (GGR-NER). TCR refers to the expedited repair of lesions located in the actively transcribed strand of genes by RNA polymerase II (RNAP II). In GGR-NER the first step of damage recognition involves XPC-hHR23B complex together with XPE complex (in prokaryotes, uvrAB complex). The following steps of GGR-NER and TCR-NER are similar.

## Genes
* ligB (K6R05_00520): NAD-dependent DNA ligase LigB [K01972; EC 6.5.1.2]
* ligA (K6R05_05530): NAD-dependent DNA ligase LigA [K01972; EC 6.5.1.2]
* polA (K6R05_00425): DNA polymerase I [K02335; EC 2.7.7.7]
* uvrD (K6R05_17890): DNA helicase II [K03657; EC 5.6.2.4]
* uvrB (K6R05_13220): excinuclease ABC subunit B [K03702]
* uvrC (K6R05_11940): excinuclease ABC subunit C [K03703]
* mfd (K6R05_11505): transcription-repair coupling factor [K03723; EC 5.6.2.4]
